L-arginine biosynthesis in Clostridium pasteurianum BC1

Class: Amino-acid biosynthesis. Proteins placed by automatic annotation (unreviewed entries).

Sub-pathway: N(2)-acetyl-L-ornithine from L-glutamate
Step 1 of 4: amino-acid N-acetyltransferase (EC 2.3.1.1); glutamate N-acetyltransferase (EC 2.3.1.35). Genes: argJ (Clopa_3123, R4K5T2)
  L-glutamate + acetyl-CoA = N-acetyl-L-glutamate + CoA + H(+) [RHEA:24292]
  N(2)-acetyl-L-ornithine + L-glutamate = N-acetyl-L-glutamate + L-ornithine [RHEA:15349]
Step 2 of 4: acetylglutamate kinase (EC 2.7.2.8). Genes: argB (Clopa_3515, R4K6W4), argB (Clopa_3121, R4K8B7)
  N-acetyl-L-glutamate + ATP = N-acetyl-L-glutamyl 5-phosphate + ADP [RHEA:14629]
Step 3 of 4: N-acetyl-gamma-glutamyl-phosphate reductase (EC 1.2.1.38). Genes: argC (Clopa_0531, R4K1F4), argC (Clopa_3122, R4K467)
  N-acetyl-L-glutamate 5-semialdehyde + phosphate + NADP(+) = N-acetyl-L-glutamyl 5-phosphate + NADPH + H(+) [RHEA:21588]
Step 4 of 4: acetylornithine transaminase (EC 2.6.1.11). Genes: argD (Clopa_3120, R4KE91)
  N(2)-acetyl-L-ornithine + 2-oxoglutarate = N-acetyl-L-glutamate 5-semialdehyde + L-glutamate [RHEA:18049]

Sub-pathway: carbamoyl phosphate from bicarbonate
Step 1 of 1: carbamoyl-phosphate synthase (glutamine-hydrolyzing) (EC 6.3.5.5). Genes: carA (Clopa_1631, R4K0F0)
  hydrogencarbonate + L-glutamine + 2 ATP + H2O = carbamoyl phosphate + L-glutamate + 2 ADP + phosphate + 2 H(+) [RHEA:18633]
  L-glutamine + H2O = L-glutamate + NH4(+) [RHEA:15889]
Step 1 of 1: carbamoyl-phosphate synthase (glutamine-hydrolyzing) (EC 6.3.5.5); carbamoyl-phosphate synthase (ammonia) (EC 6.3.4.16). Genes: carB (Clopa_1632, R4K1W9)
  hydrogencarbonate + L-glutamine + 2 ATP + H2O = carbamoyl phosphate + L-glutamate + 2 ADP + phosphate + 2 H(+) [RHEA:18633]
  hydrogencarbonate + NH4(+) + 2 ATP = carbamoyl phosphate + 2 ADP + phosphate + 2 H(+) [RHEA:18029]

Sub-pathway: L-arginine from L-ornithine and carbamoyl phosphate
Step 2 of 3: argininosuccinate synthase (EC 6.3.4.5). Genes: argG (Clopa_3426, R4KF35)
  L-citrulline + L-aspartate + ATP = 2-(N(omega)-L-arginino)succinate + AMP + diphosphate + H(+) [RHEA:10932]
Step 3 of 3: argininosuccinate lyase (EC 4.3.2.1). Genes: argH (Clopa_3425, R4KCG1)
  2-(N(omega)-L-arginino)succinate = fumarate + L-arginine [RHEA:24020]

Not placed at a step:
Other members. Genes: argR (Clopa_2824, R4K3F6)
